RNA degradation - Lautropia mirabilis
KEGG pathway lmir03018
Organism: Lautropia mirabilis (Prokaryotes > Bacteria > Betaproteobacteria > Lautropia)
Genes are placed on KEGG's reference pathway by orthology. The organism may not use every step.
Only part of this genome's gene assignments is listed here.
Class: Genetic Information Processing > Folding, sorting and degradation

Genes:
- ppk (NCTC12852_00231): Polyphosphate kinase [K00937; EC 2.7.4.1]
- pnp (NCTC12852_01440): Polyribonucleotide nucleotidyltransferase [K00962; EC 2.7.7.8]
- pcnB (NCTC12852_01047): Poly(A) polymerase precursor [K00970; EC 2.7.7.19]
- eno (NCTC12852_01534): Enolase [K01689; EC 4.2.1.11]
- rho (NCTC12852_01284): transcription termination factor Rho [K03628]
- recQ (NCTC12852_00439): ATP-dependent DNA helicase recQ [K03654; EC 5.6.2.4]
- hfq_1 (NCTC12852_01031): host factor-I protein [K03666]
- hfq_2 (NCTC12852_01746): host factor-I protein [K03666]
- dnaK (NCTC12852_02198): molecular chaperone DnaK [K04043]
- groL (NCTC12852_02395): chaperonin GroEL [K04077; EC 5.6.1.7]
- rne (NCTC12852_01985): Ribonuclease E [K08300; EC 3.1.26.12]
- rppH (NCTC12852_00906): putative (di)nucleoside polyphosphate hydrolase [K08311; EC 3.6.1.-]
- rhlE_1 (NCTC12852_00649): ATP-dependent RNA helicase rhlE [K11927; EC 5.6.2.7]
- rhlE_2 (NCTC12852_01122): ATP-dependent RNA helicase rhlE [K11927; EC 5.6.2.7]
- rnr (NCTC12852_02001): Ribonuclease R [K12573; EC 3.1.13.1]
- NCTC12852_01956: polyphosphate kinase 2 [K22468; EC 2.7.4.34]
